Organism: Ardeotis kori. Proteins placed by automatic annotation (unreviewed entries).

Member: non-specific serine/threonine protein kinase (EC 2.7.11.1). Genes: Dcaf1 (ARDKOR_R10790, A0A7K8KWW1)
  L-seryl-[protein] + ATP = O-phospho-L-seryl-[protein] + ADP + H(+) [RHEA:17989]
  L-threonyl-[protein] + ATP = O-phospho-L-threonyl-[protein] + ADP + H(+) [RHEA:46608]
Member: small monomeric GTPase (EC 3.6.5.2). Genes: Rab40b (ARDKOR_R09292, A0A7K8KRF2), Rab40c (ARDKOR_R10411, A0A7K8L4I9)
  GTP + H2O = GDP + phosphate + H(+) [RHEA:19669]
Other members. Genes: Spsb1 (ARDKOR_R05908, A0A7K8KLP9), Ube4b (ARDKOR_R05883, A0A7K8KMC6), Klhl22 (ARDKOR_R04415, A0A7K8KMN2), Socs5 (ARDKOR_R13317, A0A7K8KNA0), Rnf185 (ARDKOR_R04401, A0A7K8KNG5), Trip12 (ARDKOR_R10267, A0A7K8KNP2), Asb3 (ARDKOR_R06320, A0A7K8KNV0), Klhl36 (ARDKOR_R11682, A0A7K8KPJ0), Klhl15 (ARDKOR_R02213, A0A7K8KPM5), Mib1 (ARDKOR_R06150, A0A7K8KPZ4), Fbxo45 (ARDKOR_R10085, A0A7K8KQI7), Klhl25 (ARDKOR_R10488, A0A7K8KQY9), Siah1 (ARDKOR_R09274, A0A7K8KR57), Ubr1 (ARDKOR_R07370, A0A7K8KRW2), Tulp4 (ARDKOR_R01785, A0A7K8KSL5), Mylip (ARDKOR_R03514, A0A7K8KSR1), Klhl3 (ARDKOR_R07342, A0A7K8KSU9), Socs1_0 (ARDKOR_R10734, A0A7K8KT34), Fbxo25 (ARDKOR_R13529, A0A7K8KT35), Rad18 (ARDKOR_R12191, A0A7K8KTR8), Rnf146 (ARDKOR_R08384, A0A7K8KTX1), Hecw1 (ARDKOR_R00816, A0A7K8KU37), Mib2 (ARDKOR_R00276, A0A7K8KUP9), Cul3 (ARDKOR_R10269, A0A7K8KV21), Mkrn1_0 (ARDKOR_R13510, A0A7K8KV22), Asb2 (ARDKOR_R13078, A0A7K8KVY7), Asb4 (ARDKOR_R07715, A0A7K8KW45), Ubac1 (ARDKOR_R04454, A0A7K8KX30), Cish (ARDKOR_R10789, A0A7K8KXW9), Dcaf13 (ARDKOR_R08098, A0A7K8KY34), March11 (ARDKOR_R08187, A0A7K8KY77), Fbxo43 (ARDKOR_R13217, A0A7K8KYC9), Cul4b (ARDKOR_R07704, A0A7K8KYN1), Ltn1_0 (ARDKOR_R10510, A0A7K8KZ30), Rnf182_0 (ARDKOR_R13879, A0A7K8KZ39), Ttc3 (ARDKOR_R03617, A0A7K8KZC1), Siah3 (ARDKOR_R00932, A0A7K8KZE6), Prkn (ARDKOR_R10592, A0A7K8KZE8), Ltn1_1 (ARDKOR_R10511, A0A7K8KZI5), Fbxo31 (ARDKOR_R09124, A0A7K8KZK4), Socs4 (ARDKOR_R03470, A0A7K8L059), Rnf114 (ARDKOR_R07740, A0A7K8L0K0), Asb7 (ARDKOR_R02276, A0A7K8L185), Sh3rf1 (ARDKOR_R13759, A0A7K8L1J4), Cbll1 (ARDKOR_R03564, A0A7K8L293), Cul1 (ARDKOR_R01178, A0A7K8L2H2), Herc2 (ARDKOR_R10645, A0A7K8L2Z0), Asb1 (ARDKOR_R09550, A0A7K8L327), Cblb (ARDKOR_R11420, A0A7K8L3C0), Wsb1 (ARDKOR_R06248, A0A7K8L3H7), Anapc2 (ARDKOR_R11909, A0A7K8L4B1), Siah2 (ARDKOR_R09111, A0A7K8L4C3), Spsb4 (ARDKOR_R03750, A0A7K8L4D8), Rnf2 (ARDKOR_R13886, A0A7K8L4S3), Spsb3 (ARDKOR_R10418, A0A7K8L4Y5), Asb14 (ARDKOR_R03529, A0A7K8L515), Asb5 (ARDKOR_R00996, A0A7K8L5D1), Dtx3l_0 (ARDKOR_R08911, A0A7K8L5P4), Traf6 (ARDKOR_R11249, A0A7K8L6A2), Znrf3 (ARDKOR_R05464, A0A7K8L6E7), Anapc16 (ARDKOR_R06493, A0A7K8L6R1), Fbxo5 (ARDKOR_R03927, A0A7K8L6U3), Tiparp (ARDKOR_R03531, A0A7K8L6X7), Rnf152 (ARDKOR_R09907, A0A7K8L745), Cul5 (ARDKOR_R12387, A0A7K8L7C4), March4 (ARDKOR_R02091, A0A7K8L7D0), Nmi_1 (ARDKOR_R15110, A0A7K8L7D7), Spop (ARDKOR_R06372, A0A7K8L8D1), Smurf1 (ARDKOR_R03254, A0A7K8L8R8), Rnf138 (ARDKOR_R08605, A0A7K8L917), Ubr3 (ARDKOR_R08029, A0A7K8L9N4), Klhl17 (ARDKOR_R12325, A0A7K8LA08), Cbl (ARDKOR_R10684, A0A7K8LB82), Uhrf1 (ARDKOR_R02431, A0A7K8LB87), Rnf20 (ARDKOR_R06914, A0A7K8LBB1), Hectd1 (ARDKOR_R02259, A0A7K8LBU6), Asb15 (ARDKOR_R13362, A0A7K8LC84), Asb11 (ARDKOR_R10825, A0A7K8LD24), Uhrf2_0 (ARDKOR_R11283, A0A7K8LDD7), Kctd21 (ARDKOR_R12586, A0A7K8LDH4), Nedd4 (ARDKOR_R01076, A0A7K8LES1), Dtx3l_1 (ARDKOR_R00963, A0A7K8LF48), Nedd4l (ARDKOR_R12665, A0A7K8LG38), Uba6 (ARDKOR_R00808, A0A7K8LGD2), Wsb2 (ARDKOR_R02169, A0A7K8LH54), Cul4a (ARDKOR_R06748, A0A7K8LHH3), Dtx4 (ARDKOR_R10908, A0A7K8LHJ1), Dtx2 (ARDKOR_R09496, A0A7K8LI92), Rnf43 (ARDKOR_R05789, A0A7K8LIF9), Fbxo32 (ARDKOR_R04170, A0A7K8LII5), Uhrf2_1 (ARDKOR_R04240, A0A7K8LJC8), Socs6 (ARDKOR_R10019, A0A7K8LJZ8), Socs7 (ARDKOR_R12839, A0A7K8LLQ2), Rnf182_1 (ARDKOR_R11222, A0A7K8LLS3), Ddb1 (ARDKOR_R02605, A0A7K8LMF4), Dtx1 (ARDKOR_R08731, A0A7K8LMK8), Ube4a (ARDKOR_R12810, A0A7K8LMV9), Prpf19 (ARDKOR_R11495, A0A7K8LNK5), Rnf166 (ARDKOR_R08698, A0A7K8LNV1), Asb10 (ARDKOR_R04121, A0A7K8LP54), Socs3 (ARDKOR_R07225, A0A7K8LPC6), Asb9 (ARDKOR_R05730, A0A7K8LPW8), Klhl21 (ARDKOR_R10030, A0A7K8LSF2)

Pathway: protein ubiquitination (protein modification) in Ardeotis kori.
